A KEGG organism pathway
Organism: Hoskinsella hominis (Prokaryotes > Bacteria > other Bacillota > Hoskinsella)
Projected from a reference pathway through KEGG orthologs, so not all of it need apply to this organism.

## Reaction sequence 1
(1) alpha-D-Galactose => alpha-D-Galactose 1-phosphate. ATP + alpha-D-Galactose <=> ADP + alpha-D-Galactose 1-phosphate (R01092, EC 2.7.1.6). Catalysed by galactokinase: H9Q80_10555.
(2) alpha-D-Galactose 1-phosphate <=> UDP-alpha-D-galactose. UDP-glucose + alpha-D-Galactose 1-phosphate <=> D-Glucose 1-phosphate + UDP-alpha-D-galactose (R00955, EC 2.7.7.12). Catalysed by UDPglucose--hexose-1-phosphate uridylyltransferase: galT (H9Q80_10550).

## Further reactions
* UDP-alpha-D-galactose <=> UDP-glucose. UDP-glucose <=> UDP-alpha-D-galactose (R00291, EC 5.1.3.2). Catalysed by UDP-glucose 4-epimerase: galE (H9Q80_08525).
* D-Tagatose 6-phosphate <=> D-Tagatose 1,6-bisphosphate. D-Tagatose 6-phosphate + ATP <=> D-Tagatose 1,6-bisphosphate + ADP (R03236, EC 2.7.1.11). Catalysed by 6-phosphofructokinase 1: pfkA (H9Q80_15110).
* D-Tagatose 1,6-bisphosphate <=> Glycerone phosphate + D-Glyceraldehyde 3-phosphate (R01069, EC 4.1.2.40). Catalysed by D-tagatose-1,6-bisphosphate aldolase subunit GatZ/KbaZ: H9Q80_14255.
* D-Tagatose 6-phosphate <=> D-Tagatose 1,6-bisphosphate. CTP + D-Tagatose 6-phosphate <=> CDP + D-Tagatose 1,6-bisphosphate (R03237, EC 2.7.1.11). Catalysed by 6-phosphofructokinase 1: pfkA.
* D-Tagatose 6-phosphate <=> D-Tagatose 1,6-bisphosphate. UTP + D-Tagatose 6-phosphate <=> UDP + D-Tagatose 1,6-bisphosphate (R03238, EC 2.7.1.11). Catalysed by 6-phosphofructokinase 1: pfkA.
* D-Tagatose 6-phosphate <=> D-Tagatose 1,6-bisphosphate. ITP + D-Tagatose 6-phosphate <=> IDP + D-Tagatose 1,6-bisphosphate (R03239, EC 2.7.1.11). Catalysed by 6-phosphofructokinase 1: pfkA.
* Galactitol => Galactitol 1-phosphate. Galactitol + Protein N(pi)-phospho-L-histidine <=> Galactitol 1-phosphate + Protein histidine (R05570, EC 2.7.1.200). Catalysed by galactitol PTS system EIIB component: H9Q80_07780; galactitol PTS system EIIC component: H9Q80_07785.
* alpha-D-Glucose <=> alpha-D-Glucose 6-phosphate. ATP + alpha-D-Glucose <=> ADP + alpha-D-Glucose 6-phosphate (R01786, EC 2.7.1.2). Catalysed by glucokinase: H9Q80_15125.
* Sucrose => D-Glucose + D-Fructose. Sucrose + H2O <=> D-Fructose + D-Glucose (R00801, EC 3.2.1.20). Catalysed by alpha-glucosidase: H9Q80_00890, H9Q80_09560.
* D-Glucose 1-phosphate <=> UDP-glucose. UTP + D-Glucose 1-phosphate <=> Diphosphate + UDP-glucose (R00289, EC 2.7.7.9). Catalysed by UTP--glucose-1-phosphate uridylyltransferase: galU (H9Q80_01770).
* D-Glucose 1-phosphate <=> alpha-D-Glucose 6-phosphate (R00959, EC 5.4.2.2). Catalysed by phosphoglucomutase: H9Q80_00680.
* N-Acetyl-D-galactosamine => N-Acetyl-D-galactosamine 6-phosphate. N-Acetyl-D-galactosamine + Protein N(pi)-phospho-L-histidine <=> N-Acetyl-D-galactosamine 6-phosphate + Protein histidine (R08366, EC 2.7.1.-). Catalysed by N-acetylgalactosamine PTS system EIIA component: H9Q80_00040; N-acetylgalactosamine PTS system EIIB component: H9Q80_00020, H9Q80_02735; N-acetylgalactosamine PTS system EIIC component: H9Q80_00015, H9Q80_02730; N-acetylgalactosamine PTS system EIID component: H9Q80_00010, H9Q80_02725.
* D-Galactosamine 6-phosphate => D-Tagatose 6-phosphate. D-Galactosamine 6-phosphate + H2O <=> D-Tagatose 6-phosphate + Ammonia (R08365, EC 3.5.99.-). Catalysed by D-galactosamine 6-phosphate deaminase/isomerase: H9Q80_00045.
* D-Galactosamine => D-Galactosamine 6-phosphate. D-Galactosamine + Protein N(pi)-phospho-L-histidine <=> D-Galactosamine 6-phosphate + Protein histidine (R08367, EC 2.7.1.-). Catalysed by N-acetylgalactosamine PTS system EIIA component: H9Q80_00040.

Name of this pathway: Galactose metabolism - Hoskinsella hominis
KEGG pathway ehn00052
Class: Metabolism > Carbohydrate metabolism

## Modules complete in this genome
* UDP-Gal biosynthesis, Gal => UDP-Gal (M00554)
